One subsystem of Gut microbiome atlas model msp_0352, a genome-scale metabolic model of Oscillibacter sp. CAG:241 & CIM:MAG 164 1 (metagenomic species pangenome msp_0352): 6 reactions.
The model file names no subsystems; reactions are grouped by the subsystem or pathway that their identifiers have in BiGG, VMH, KEGG or MetaCyc, so a group may be only a fragment of its pathway.

1. acetaldehyde:NAD+ oxidoreductase (CoA-acetylating), EC 1.2.1.10
   NAD + CoA + Acetaldehyde -> NADH + Acetyl-CoA + H+  (cytosol)

2. L-Phenylalanine:2-oxoglutarate aminotransferase, EC 2.6.1.1, 2.6.1.1, 2.6.1.9, 2.6.1.5, 2.6.1.57, 2.6.1.58, 2.6.1.9
   2-Oxoglutarate + L-Phenylalanine <-> L-Glutamate + Phenylpyruvate  (cytosol)

3. Succinyl-CoA:acetyl-CoA C-acyltransferase, EC 2.3.1.16, 2.3.1.174
   CoA + 3-Oxoadipyl-CoA -> Acetyl-CoA + Succinyl-CoA  (cytosol)

4. Phenylacetate:CoA ligase, EC 6.2.1.30
   ATP + CoA + PACT -> PPi + AMP + Phenylacetyl-CoA  (cytosol)

5. (S)-3-hydroxyacyl-CoA:NAD+ oxidoreductase, EC 1.1.1.35
   NADH + H+ + 3-Oxoadipyl-CoA -> NAD + (3S)-3-Hydroxyadipyl-CoA  (cytosol)

6. (3S)-3-hydroxyacyl-CoA hydro-lyase, EC 4.2.1.17
   H2O + 5-Carboxy-2-pentenoyl-CoA -> (3S)-3-Hydroxyadipyl-CoA  (cytosol)

Subsystem: Phenylalanine metabolism